Nucleotide Salvage Pathway in Leucobacter sp.
Subsystem of Leucobacter sp. isolate H4 (Dengtongchu/Genome-metabolic-model), a genome-scale metabolic model of Leucobacter sp.. It holds 83 reactions and 53 genes.
The model file names no subsystems; reactions are grouped by the subsystem or pathway that their identifiers have in BiGG, VMH, KEGG or MetaCyc, so a group may be only a fragment of its pathway.

1. Adenine deaminase (ADD), EC 3.5.4.2
   Adenine + H2O + H+ => Hypoxanthine + Ammonium  (cytosol)
   Genes: XPP26180_1
   Rhea 23688, 23689; KEGG R01244; MetaNetX MNXR95443

2. Hypoxanthine phosphoribosyltransferase (Hypoxanthine) (HXPRT), EC 2.4.2.8
   Hypoxanthine + 5-Phospho-alpha-D-ribose 1-diphosphate => IMP + Diphosphate  (cytosol)
   Genes: XPP26438_1
   Rhea 17973, 17974; KEGG R01132; MetaNetX MNXR100752

3. 5'-nucleotidase (IMP) (NTD11), EC 3.1.3.5, 3.1.3.99
   H2O + IMP => Inosine + Phosphate  (cytosol)
   Rhea 27718, 27719; KEGG R01126; MetaNetX MNXR102030

4. Inosine hydrolase (INSH), EC 3.2.2.1, 3.2.2.2, 3.2.2.8
   H2O + Inosine => Hypoxanthine + D-Ribose  (cytosol)
   Genes: XPP27723_1
   Rhea 16657, 16658; KEGG R01770; MetaNetX MNXR100844

5. Adenylate kinase (ADK1), EC 2.7.4.3
   AMP + ATP <=> 2 ADP  (cytosol)
   Genes: XPP27871_1
   Rhea 12973, 12974; KEGG R00127; MetaNetX MNXR95450

6. Adentylate kinase (GTP) (ADK3), EC 2.7.4.10, 2.7.4.4
   AMP + GTP <=> ADP + GDP  (cytosol)
   Genes: XPP27871_1
   Rhea 29863, 29864; MetaNetX MNXR95452

7. Adenylate cyclase (ADNCYC), EC 4.6.1.1
   ATP => CAMP + Diphosphate  (cytosol)
   Genes: XPP25411_1 or XPP26970_1
   Rhea 15389, 15390; KEGG R00089; MetaNetX MNXR95444

8. 3',5'-cyclic-nucleotide phosphodiesterase (PDE1), EC 3.1.4.17, 3.1.4.53
   CAMP + H2O => AMP + H+  (cytosol)
   Genes: XPP25554_1
   Rhea 25277, 25278; KEGG R00191; MetaNetX MNXR95886

9. ADPribose diphosphatase (ADPRDP), EC 3.6.1.13
   ADPribose + H2O => AMP + 2 H+ + Alpha-D-Ribose 5-phosphate  (cytosol)
   Genes: XPP26170_1 or XPP26702_1 or XPP27704_1
   MetaNetX MNXR95480

10. Adenine phosphoribosyltransferase (ADPT), EC 2.4.2.7, 2.4.2.8
   Adenine + 5-Phospho-alpha-D-ribose 1-diphosphate => AMP + Diphosphate  (cytosol)
   Genes: XPP27554_1
   Rhea 16609, 16610; KEGG R00190; MetaNetX MNXR95482

11. Ap4A synthetase (AP4AS), EC 2.7.7
   2 ATP + H+ => P1,P4-Bis(5'-adenosyl) tetraphosphate + Diphosphate  (cytosol)
   Genes: XPP26428_1 or XPP26858_1
   Rhea 34935, 34936; MetaNetX MNXR95858

12. Ap4A hydrolase (AP4AH), EC 3.6.1.41
   P1,P4-Bis(5'-adenosyl) tetraphosphate + H2O => 2 ADP + 2 H+  (cytosol)
   Rhea 24252, 24253; KEGG R00125; MetaNetX MNXR95856

13. ATP amine hydrolysis (spontaneous) (ATPHs), EC 3.5.4.17, 3.5.4.18
   ATP + H2O + H+ => ITP + Ammonium  (cytosol)
   Genes: none (spontaneous)
   Rhea 13037, 13038; KEGG R00088; MetaNetX MNXR96130

14. Adentylate kinase (ITP) (ADK4)
   AMP + ITP <=> ADP + IDP  (cytosol)
   Genes: XPP27871_1
   Rhea 29867, 29868; MetaNetX MNXR95453

15. Nucleoside-triphosphatase (ITP) (NTP10), EC 3.6.1.5
   H2O + ITP => H+ + IDP + Phosphate  (cytosol)
   Genes: XPP26078_1
   Rhea 28330, 28331; KEGG R00719; MetaNetX MNXR100892

16. Nucleoside triphosphate pyrophosphorylase (itp) (NTPP9), EC 3.6.1.-, 3.6.1.8, 3.6.1.9
   H2O + ITP => H+ + IMP + Diphosphate  (cytosol)
   Genes: XPP27976_1
   Rhea 29399, 29400; KEGG R00720; MetaNetX MNXR102056

17. Cytosine deaminase (CSND), EC 3.5.4.1
   Cytosine + H2O + H+ => Ammonium + Uracil  (cytosol)
   Genes: XPP27895_1
   Rhea 20605, 20606; KEGG R00974; MetaNetX MNXR96927

18. Dihydrouracil dehydrogenase (NAD) (DURADx), EC 1.3.1.1
   5,6-dihydrouracil + NAD+ <=> H+ + NADH + Uracil  (cytosol)
   Rhea 20189, 20190; KEGG R00977; MetaNetX MNXR97816

19. Uracil phosphoribosyltransferase (UPPRT), EC 2.4.2.9
   5-Phospho-alpha-D-ribose 1-diphosphate + Uracil => Diphosphate + UMP  (cytosol)
   Genes: XPP25989_1 or XPP26710_1
   Rhea 13017, 13018; KEGG R00966; MetaNetX MNXR105142

20. 5'-nucleotidase (UMP) (NTD2), EC 3.1.3.5
   H2O + UMP => Phosphate + Uridine  (cytosol)
   Genes: XPP26724_1
   Rhea 29359, 29360; KEGG R00963; MetaNetX MNXR102032

21. UMP kinase (UMPK), EC 2.7.4.14, 2.7.4.22, 2.7.4.4
   ATP + UMP <=> ADP + UDP  (cytosol)
   Genes: XPP26589_1 or (XPP25664_1 and XPP26589_1)
   Rhea 24400, 24401; KEGG R00158; MetaNetX MNXR105118

22. Cytidylate kinase (CMP) (CYTK1), EC 2.7.4.14, 2.7.4.25
   ATP + CMP <=> ADP + CDP  (cytosol)
   Genes: XPP26589_1
   Rhea 11600, 11601; KEGG R00512; MetaNetX MNXR97047

23. Nucleoside-diphosphate kinase (ATP:CDP) (NDPK3), EC 2.7.4.6
   ATP + CDP <=> ADP + CTP  (cytosol)
   Genes: XPP25878_1
   Rhea 25237, 25238; KEGG R00570; MetaNetX MNXR101936

24. Nucleoside-triphosphatase (CTP) (NTP5), EC 3.6.1.15, 3.6.1.5
   CTP + H2O => CDP + H+ + Phosphate  (cytosol)
   Genes: XPP26078_1 or XPP26225_1
   Rhea 29387, 29388; KEGG R00569; MetaNetX MNXR102045

25. Pyruvate kinase(4) (PYK4), EC 2.7.1.40
   CDP + H+ + Phosphoenolpyruvate => CTP + Pyruvate  (cytosol)
   KEGG R00572; MetaNetX MNXR103373

26. Nucleoside triphosphate pyrophosphorylase (ctp) (NTPP4), EC 3.6.1.65, 3.6.1.8, 3.6.1.9
   CTP + H2O => CMP + H+ + Diphosphate  (cytosol)
   Genes: XPP26495_1 or XPP27704_1
   Rhea 27762, 27763; KEGG R00515; MetaNetX MNXR102053

27. Ribonucleoside triphosphate reductase  CTP (RNTR3), EC 1.17.4.2
   CTP + Reduced thioredoxin => DCTP + H2O + Oxidized thioredoxin  (cytosol)
   Genes: XPP26759_1
   KEGG R02022; MetaNetX MNXR104076

28. DCTP deaminase (DCTPD), EC 3.5.4.13
   DCTP + H2O + H+ => DUTP + Ammonium  (cytosol)
   Genes: XPP26900_1
   Rhea 22680, 22681; KEGG R02325; MetaNetX MNXR97201

29. DUTP diphosphatase (DUTPDP), EC 3.6.1.-, 3.6.1.23, 3.6.1.9
   DUTP + H2O => DUMP + H+ + Diphosphate  (cytosol)
   Genes: XPP25920_1
   Rhea 10248, 10249; KEGG R02100; MetaNetX MNXR97822

30. Thymidylate synthase (TMDS), EC 2.1.1.45
   DUMP + 5,10-Methylenetetrahydrofolate => 7,8-Dihydrofolate + DTMP  (cytosol)
   Genes: XPP26335_1
   Rhea 12104, 12105; KEGG R02101; MetaNetX MNXR104889

31. DTMP kinase (DTMPK), EC 2.7.4.12, 2.7.4.13, 2.7.4.9
   ATP + DTMP <=> ADP + DTDP  (cytosol)
   Genes: XPP27637_1
   Rhea 13517, 13518; KEGG R02094; MetaNetX MNXR97804

32. Nucleoside-diphosphate kinase (ATP:dTDP) (NDPK4), EC 2.7.4.6
   ATP + DTDP <=> ADP + DTTP  (cytosol)
   Genes: XPP25878_1
   Rhea 27682, 27683; KEGG R02093; MetaNetX MNXR101937

33. Nucleoside triphosphate pyrophosphorylase (dttp) (NTPP7), EC 3.6.1.19, 3.6.1.9
   DTTP + H2O => DTMP + H+ + Diphosphate  (cytosol)
   Genes: XPP26495_1 or XPP27551_1
   Rhea 28534, 28535; KEGG R11323; MetaNetX MNXR97809

34. Nucleoside-diphosphate kinase (ATP:dUDP) (NDPK6), EC 2.7.4.6
   ATP + DUDP <=> ADP + DUTP  (cytosol)
   Genes: XPP25878_1
   Rhea 28582, 28583; KEGG R02331; MetaNetX MNXR101938

35. Nucleoside-diphosphate kinase (ATP:dCDP) (NDPK7), EC 2.7.4.6
   ATP + DCDP <=> ADP + DCTP  (cytosol)
   Genes: XPP25878_1
   Rhea 27678, 27679; KEGG R02326; MetaNetX MNXR101939

36. Nucleoside triphosphate pyrophosphorylase (dctp) (NTPP3), EC 3.6.1.12, 3.6.1.65, 3.6.1.9
   DCTP + H2O => DCMP + H+ + Diphosphate  (cytosol)
   Genes: XPP26495_1 or XPP27704_1
   Rhea 22636, 22637; KEGG R01668; MetaNetX MNXR97203

37. Cytidylate kinase (dCMP) (CYTK2), EC 2.7.4.13, 2.7.4.14, 2.7.4.25
   ATP + DCMP <=> ADP + DCDP  (cytosol)
   Genes: XPP26589_1
   Rhea 25094, 25095; KEGG R01665; MetaNetX MNXR97053

38. Ribonucleoside-diphosphate reductase (CDP) (RNDR3), EC 1.17.4.1
   CDP + Reduced thioredoxin => DCDP + H2O + Oxidized thioredoxin  (cytosol)
   Genes: XPP25622_1 or XPP27049_1 or XPP27491_1 or (XPP26758_1 and XPP27898_1)
   KEGG R02024; MetaNetX MNXR104064

39. Ribonucleoside-diphosphate reductase (CDP) (glutaredoxin) (RNDR3b)
   CDP + Glutaredoxin (reduced) => DCDP + Glutaredoxin (oxidized) + H2O  (cytosol)
   Genes: (XPP26758_1 and XPP27898_1) or (XPP26758_1 and XPP27804_1 and XPP27898_1)
   MetaNetX MNXR104065

40. Diguanylate cyclase (DGUNC)
   2 GTP => Cyclic diguanosine monophosphate + 2 Diphosphate  (cytosol)
   Genes: XPP25447_1 or XPP25554_1 or XPP25721_1 or XPP26336_1 or XPP26459_1 or XPP26460_1 or XPP26620_1 or XPP26747_1
   MetaNetX MNXR97353

41. GTP diphosphohydrolase (GTPH1), EC 3.6.1.5
   GTP + 2 H2O => GMP + 2 H+ + 2 Phosphate  (cytosol)
   Genes: XPP26005_1
   MetaNetX MNXR100458

42. Guanylate kinase (GMP:ATP) (GK1), EC 2.7.4.8
   ATP + GMP <=> ADP + GDP  (cytosol)
   Genes: XPP25981_1
   Rhea 20780, 20781; KEGG R00332; MetaNetX MNXR100144

43. 5'-nucleotidase (GMP) (NTD9), EC 3.1.3.5
   GMP + H2O => Guanosine + Phosphate  (cytosol)
   Genes: XPP26724_1
   Rhea 27714, 27715; KEGG R01227; MetaNetX MNXR100381

44. GTP amine hydrolysis (spontaneous) (GTPHs)
   GTP + H2O + H+ => Ammonium + XTP  (cytosol)
   Genes: none (spontaneous)
   MetaNetX MNXR100459

45. Nucleoside triphosphate pyrophosphorylase (xtp) (NTPP11), EC 3.6.1.-, 3.6.1.66
   H2O + XTP => H+ + Diphosphate + Xanthosine 5'-phosphate  (cytosol)
   Genes: XPP27976_1
   Rhea 28610, 28611; KEGG R02720; MetaNetX MNXR102051

46. Guanylate cyclase (GUACYC), EC 4.6.1.1, 4.6.1.2
   GTP => 3',5'-Cyclic GMP + Diphosphate  (cytosol)
   Genes: XPP25395_1 or XPP25411_1 or XPP25554_1 or XPP26336_1 or XPP26460_1
   Rhea 13665, 13666; KEGG R00434; MetaNetX MNXR100463

47. 3',5'-cyclic-nucleotide phosphodiesterase (PDE4), EC 3.1.4.17, 3.1.4.35
   3',5'-Cyclic GMP + H2O => GMP + H+  (cytosol)
   Genes: XPP25721_1
   Rhea 16957, 16958; KEGG R01234; MetaNetX MNXR100078

48. Guanine deaminase (GUAD), EC 3.5.4.3
   Guanine + H2O + H+ => Ammonium + Xanthine  (cytosol)
   Genes: XPP26363_1
   Rhea 14665, 14666; KEGG R01676; MetaNetX MNXR100464

49. Xanthine phosphoribosyltransferase (XPPT), EC 2.4.2.22, 2.4.2.8
   5-Phospho-alpha-D-ribose 1-diphosphate + Xanthine => Diphosphate + Xanthosine 5'-phosphate  (cytosol)
   Genes: XPP26438_1
   Rhea 10800, 10801; KEGG R02142; MetaNetX MNXR105243

50. Guanine phosphoribosyltransferase (GUAPRT), EC 2.4.2.22, 2.4.2.7, 2.4.2.8
   Guanine + 5-Phospho-alpha-D-ribose 1-diphosphate => GMP + Diphosphate  (cytosol)
   Genes: XPP26438_1 or XPP27554_1
   Rhea 25424, 25425; KEGG R01229; MetaNetX MNXR100409

51. Linear diguanylate phosphodiesterase (LDGUNPD)
   5-Phosphoguanylyl(3->5)guanosine + H2O => 2 GMP + H+  (cytosol)
   MetaNetX MNXR101036

52. Nucleoside-diphosphate kinase (ATP:GDP) (NDPK1), EC 2.7.4.6
   ATP + GDP <=> ADP + GTP  (cytosol)
   Genes: XPP25878_1
   Rhea 27686, 27687; KEGG R00330; MetaNetX MNXR96119

53. Nucleoside-diphosphate kinase (ATP:UDP) (NDPK2), EC 2.7.4.6
   ATP + UDP <=> ADP + UTP  (cytosol)
   Genes: XPP25878_1
   Rhea 25098, 25099; KEGG R00156; MetaNetX MNXR101935

54. Nucleoside triphosphate pyrophosphorylase (utp) (NTPP8), EC 3.6.1.8, 3.6.1.9
   H2O + UTP => H+ + Diphosphate + UMP  (cytosol)
   Genes: XPP26495_1 or XPP27551_1
   Rhea 29395, 29396; KEGG R00662; MetaNetX MNXR102055

55. Ribonucleoside triphosphate reductase  UTP (RNTR4), EC 1.17.4.2
   Reduced thioredoxin + UTP => DUTP + H2O + Oxidized thioredoxin  (cytosol)
   Genes: XPP26759_1
   KEGG R02023; MetaNetX MNXR104079

56. Nicotinate-nucleotide adenylyltransferase (NNATr), EC 2.7.7.1, 2.7.7.18
   ATP + H+ + Nicotinate D-ribonucleotide <=> Deamino-NAD+ + Diphosphate  (cytosol)
   Genes: XPP25782_1
   Rhea 22860, 22861; KEGG R03005; MetaNetX MNXR101978

57. 5'-nucleotidase (CMP) (NTD4), EC 3.1.3.5, 3.1.3.91
   CMP + H2O => Cytidine + Phosphate  (cytosol)
   Genes: XPP26724_1
   Rhea 29367, 29368; KEGG R00511; MetaNetX MNXR102034

58. 5'-nucleotidase (AMP) (NTD7), EC 3.1.3.5
   AMP + H2O => Adenosine + Phosphate  (cytosol)
   Genes: XPP26724_1
   Rhea 29375, 29376; KEGG R00183; MetaNetX MNXR102037

59. Adenosine kinase (ADNK1), EC 2.7.1.20, 2.7.1.74
   Adenosine + ATP => ADP + AMP + H+  (cytosol)
   Genes: XPP27871_1
   Rhea 20824, 20825; KEGG R00185; MetaNetX MNXR95456

60. Nucleoside-triphosphatase (GTP) (NTP3), EC 3.6.1.15, 3.6.1.5, 3.6.5.1, 3.6.5.2, 3.6.5.3, 3.6.5.4, 3.6.5.5, 3.6.5.6
   GTP + H2O => GDP + H+ + Phosphate  (cytosol)
   Genes: XPP26078_1 or XPP26301_1 or XPP27845_1 or (XPP26634_1 and XPP27846_1)
   Rhea 19669, 19670; KEGG R00335; MetaNetX MNXR102043

61. Nucleoside triphosphate pyrophosphorylase (gtp) (NTPP2), EC 3.6.1.-, 3.6.1.8, 3.6.1.9
   GTP + H2O => GMP + H+ + Diphosphate  (cytosol)
   Genes: XPP26495_1
   Rhea 29391, 29392; KEGG R00426; MetaNetX MNXR102052

62. Nucleoside triphosphate pyrophosphorylase (atp) (NTPP6), EC 3.6.1.8, 3.6.1.9
   ATP + H2O => AMP + H+ + Diphosphate  (cytosol)
   Genes: XPP26495_1
   Rhea 14245, 14246; KEGG R00087; MetaNetX MNXR102054

63. Nucleoside triphosphate tripolyhydrolase (NTPTP2)
   GTP + H2O => Guanosine + Inorganic triphosphate  (cytosol)
   Genes: XPP25895_1
   Rhea 30559, 30560; MetaNetX MNXR102058

64. Ribonucleoside-diphosphate reductase (ADP) (RNDR1), EC 1.17.4.1
   ADP + Reduced thioredoxin => DADP + H2O + Oxidized thioredoxin  (cytosol)
   Genes: XPP25622_1 or XPP27049_1 or XPP27491_1 or (XPP26758_1 and XPP27898_1)
   KEGG R02017; MetaNetX MNXR104060

65. Deoxyadenylate kinase (DADK), EC 2.7.4.11, 2.7.4.13, 2.7.4.3
   ATP + DAMP <=> ADP + DADP  (cytosol)
   Genes: XPP27871_1
   Rhea 23100, 23101; KEGG R01547; MetaNetX MNXR96117

66. Nucleoside-diphosphate kinase (ATP:dADP) (NDPK8), EC 2.7.4.6
   ATP + DADP <=> ADP + DATP  (cytosol)
   Genes: XPP25878_1
   Rhea 27674, 27675; KEGG R01137; MetaNetX MNXR101940

67. DATP amine hydrolysis (spontaneous) (DATPHs)
   DATP + H2O + H+ => DITP(4-) + Ammonium  (cytosol)
   Genes: none (spontaneous)
   MetaNetX MNXR97174

68. Nucleoside-triphosphatase (dITP) (NTP11)
   DITP(4-) + H2O => DIDP; 2'-deoxyinosine-5'-diphosphate(3-) + H+ + Phosphate  (cytosol)
   Rhea 30859, 30860; MetaNetX MNXR102040

69. Nucleoside triphosphate pyrophosphorylase (ditp) (NTPP10), EC 3.6.1.-, 3.6.1.66
   DITP(4-) + H2O => DIMP C10H12N4O7P + H+ + Diphosphate  (cytosol)
   Genes: XPP27976_1
   Rhea 28342, 28343; KEGG R03531; MetaNetX MNXR102050

70. 5'-nucleotidase (dIMP) (NTD12)
   DIMP C10H12N4O7P + H2O => Deoxyinosine + Phosphate  (cytosol)
   Rhea 29383, 29384; MetaNetX MNXR102031

71. Nucleoside triphosphate pyrophosphorylase (datp) (NTPP5), EC 3.6.1.19, 3.6.1.9
   DATP + H2O => DAMP + H+ + Diphosphate  (cytosol)
   Genes: XPP26495_1
   Rhea 28334, 28335; MetaNetX MNXR97173

72. Ribonucleoside-diphosphate reductase (ADP) (glutaredoxin) (RNDR1b)
   ADP + Glutaredoxin (reduced) => DADP + Glutaredoxin (oxidized) + H2O  (cytosol)
   Genes: (XPP26758_1 and XPP27898_1) or (XPP26758_1 and XPP27804_1 and XPP27898_1)
   MetaNetX MNXR104061

73. Ribonucleoside-diphosphate reductase (GDP) (RNDR2), EC 1.17.4.1
   GDP + Reduced thioredoxin => DGDP + H2O + Oxidized thioredoxin  (cytosol)
   Genes: XPP25622_1 or XPP27049_1 or XPP27491_1 or (XPP26758_1 and XPP27898_1)
   KEGG R02019; MetaNetX MNXR104062

74. Deoxyguanylate kinase (dGMP:ATP) (DGK1), EC 2.7.4.12, 2.7.4.13, 2.7.4.8
   ATP + DGMP <=> ADP + DGDP  (cytosol)
   Genes: XPP25981_1
   Rhea 12697, 12698; KEGG R02090; MetaNetX MNXR97320

75. Nucleoside-diphosphate kinase (ATP:dGDP) (NDPK5), EC 2.7.4.6
   ATP + DGDP <=> ADP + DGTP  (cytosol)
   Genes: XPP25878_1
   Rhea 27690, 27691; KEGG R01857; MetaNetX MNXR96118

76. Nucleoside triphosphate pyrophosphorylase (dgtp) (NTPP1), EC 3.6.1.-, 3.6.1.19, 3.6.1.9
   DGTP + H2O => DGMP + H+ + Diphosphate  (cytosol)
   Genes: XPP26495_1
   Rhea 28362, 28363; KEGG R01855; MetaNetX MNXR102049

77. Nucleoside triphosphate tripolyhydrolase (NTPTP1), EC 3.1.5.1
   DGTP + H2O => Deoxyguanosine + Inorganic triphosphate  (cytosol)
   Genes: XPP25895_1
   Rhea 15193, 15194; KEGG R01856; MetaNetX MNXR102057

78. Ribonucleoside-diphosphate reductase (GDP) (glutaredoxin) (RNDR2b)
   GDP + Glutaredoxin (reduced) => DGDP + Glutaredoxin (oxidized) + H2O  (cytosol)
   Genes: (XPP26758_1 and XPP27898_1) or (XPP26758_1 and XPP27804_1 and XPP27898_1)
   MetaNetX MNXR104063

79. Ribonucleoside-diphosphate reductase (UDP) (RNDR4), EC 1.17.4.1
   Reduced thioredoxin + UDP => DUDP + H2O + Oxidized thioredoxin  (cytosol)
   Genes: XPP25622_1 or XPP27049_1 or XPP27491_1 or (XPP26758_1 and XPP27898_1)
   KEGG R02018; MetaNetX MNXR104066

80. Ribonucleoside-diphosphate reductase (UDP) (glutaredoxin) (RNDR4b)
   Glutaredoxin (reduced) + UDP => DUDP + Glutaredoxin (oxidized) + H2O  (cytosol)
   Genes: (XPP26758_1 and XPP27898_1) or (XPP26758_1 and XPP27804_1 and XPP27898_1)
   MetaNetX MNXR104067

81. Ribonucleoside triphosphate reductase  ATP (RNTR1), EC 1.17.4.2
   ATP + Reduced thioredoxin => DATP + H2O + Oxidized thioredoxin  (cytosol)
   Genes: XPP26759_1
   KEGG R02014; MetaNetX MNXR104070

82. Ribonucleoside triphosphate reductase  GTP (RNTR2), EC 1.17.4.2
   GTP + Reduced thioredoxin => DGTP + H2O + Oxidized thioredoxin  (cytosol)
   Genes: XPP26759_1
   KEGG R02020; MetaNetX MNXR104073

83. Xanthosine hydrolase (XTSNH), EC 3.2.2.1
   H2O + Xanthosine => D-Ribose + Xanthine  (cytosol)
   Genes: XPP27723_1
   Rhea 27994, 27995; KEGG R02143; MetaNetX MNXR105245